Organism: Reichenbachiella faecimaris. Proteins placed by automatic annotation (unreviewed entries).

Member: glucose-6-phosphate isomerase (EC 5.3.1.9). Genes: pgi (SAMN04488029_3895, A0A1W2GRE5)
  alpha-D-glucose 6-phosphate = beta-D-fructose 6-phosphate [RHEA:11816]
Member: triose-phosphate isomerase (EC 5.3.1.1). Genes: tpiA (SAMN04488029_2033, A0A1W2GCV5)
  D-glyceraldehyde 3-phosphate = dihydroxyacetone phosphate [RHEA:18585]
Member: phosphoenolpyruvate carboxykinase (ATP) (EC 4.1.1.49). Genes: pckA (SAMN04488029_2634, A0A1W2GI58), pckA (SAMN04488029_3593, A0A1W2GNK2)
  oxaloacetate + ATP = phosphoenolpyruvate + ADP + CO2 [RHEA:18617]
Member: pyruvate carboxylase (EC 6.4.1.1). Genes: SAMN04488029_3666 (A0A1W2GNE1)
  hydrogencarbonate + pyruvate + ATP = oxaloacetate + ADP + phosphate + H(+) [RHEA:20844]

Pathway: gluconeogenesis (carbohydrate biosynthesis) in Reichenbachiella faecimaris.
